FAD biosynthesis in Acidithiobacillus caldus SM-1

Class: Cofactor biosynthesis. Proteins placed by automatic annotation (unreviewed entries).

Sub-pathway: FAD from FMN
Step 1 of 1: FAD synthase (EC 2.7.7.2); riboflavin kinase (EC 2.7.1.26). Genes: Atc_1734 (F9ZQG5)
  FMN + ATP + H(+) = FAD + diphosphate [RHEA:17237]
  riboflavin + ATP = FMN + ADP + H(+) [RHEA:14357]
